Phenylacetate degradation in Alteribacter lacisalsi

Class: Aromatic compound metabolism. Proteins placed by automatic annotation (unreviewed entries).

Member: phenylacetate--CoA ligase (EC 6.2.1.30). Genes: CR205_03400 (A0A2W0H708)
  2-phenylacetate + ATP + CoA = phenylacetyl-CoA + AMP + diphosphate [RHEA:20956]
